Organism: Francisella tularensis subsp. novicida U112. Proteins placed by automatic annotation (unreviewed entries).

Sub-pathway: isocitrate from oxaloacetate
Step 1 of 2: citrate synthase (unknown stereospecificity) (EC 2.3.3.16); citrate (Si)-synthase (EC 2.3.3.1). Genes: gltA (FTN_1640, A0Q8D3)
  oxaloacetate + acetyl-CoA + H2O = citrate + CoA + H(+) [RHEA:16845]
Step 2 of 2: aconitate hydratase (EC 4.2.1.3); 2-methylisocitrate dehydratase (EC 4.2.1.99). Genes: acnA (FTN_1623, A0Q8B7)
  citrate = D-threo-isocitrate [RHEA:10336]
  (2S,3R)-3-hydroxybutane-1,2,3-tricarboxylate = 2-methyl-cis-aconitate + H2O [RHEA:17941]

Sub-pathway: succinate from succinyl-CoA (ligase route)
Step 1 of 1: succinate--CoA ligase (ADP-forming) (EC 6.2.1.5); succinate--CoA ligase (GDP-forming) (EC 6.2.1.4). Genes: sucD (FTN_0593, A0Q5H3)
  succinate + ATP + CoA = succinyl-CoA + ADP + phosphate [RHEA:17661]
  GTP + succinate + CoA = succinyl-CoA + GDP + phosphate [RHEA:22120]

Sub-pathway: fumarate from succinate (eukaryal route)
Step 1 of 1: succinate dehydrogenase (EC 1.3.5.1). Genes: sdhA (FTN_1637, A0Q8D0)
  a quinone + succinate = fumarate + a quinol [RHEA:40523]

Sub-pathway: (S)-malate from fumarate
Step 1 of 1: fumarate hydratase (EC 4.2.1.2). Genes: fumC (FTN_0220, A0Q4G5)
  (S)-malate = fumarate + H2O [RHEA:12460]

Not placed at a step:
Other members. Genes: sdhD (FTN_1638, A0Q8D1)

Pathway: tricarboxylic acid cycle (carbohydrate metabolism) in Francisella tularensis subsp. novicida U112.
